MapMan bin: Protein modification > glycosylation > N-linked glycosylation > dolichol-phosphate biosynthesis > dehydro-dolichyl diphosphate synthase (DPS)
Species: Hordeum vulgare
Database: MapMan bin assignment (PLAZA 5.0)
Identifier: 18.1.1.1.2
Parent bin: Protein modification > glycosylation > N-linked glycosylation > dolichol-phosphate biosynthesis

Genes assigned to this bin (3):
- Horvu_MOREX_3H01G041300
- Horvu_MOREX_3H01G520100
- Horvu_MOREX_4H01G551100
